Central Metabolism in Chloroflexus islandicus isl 2
Subsystem of EMBL GEMs Chloroflexus islandicus isl 2, a genome-scale metabolic model of Chloroflexus islandicus isl 2. It holds 5 reactions and 8 genes.
The model file names no subsystems; reactions are grouped by the subsystem or pathway that their identifiers have in BiGG, VMH, KEGG or MetaCyc, so a group may be only a fragment of its pathway.

reaction | equation | compartment | EC | gene rule | PMID
Fumarate reductase / succinate dehydrogenase (irreversible) (periplasmic, membrane potential dissipating) | Menaquinone 8 [cytosol] + Succinate [cytosol] + 2 H+ [periplasm] -> Fumarate [cytosol] + 2 H+ [cytosol] + Menaquinol 8 [cytosol] | several | - | WP_066791118.1 and WP_066791120.1 and WP_066791302.1 | -
Isobutyryl-CoA mutase | Butanoyl-CoA <-> Isobutyryl-CoA | cytosol | 5.4.99.13 | WP_066786266.1 and WP_066790001.1 | -
Inositol 2-dehydrogenase | Myo-Inositol + NAD+ -> H+ + NADH + 2-Inosose | cytosol | 1.1.1.18 | WP_066787259.1 | -
Pyruvate synthase | CoA + Pyruvate + Ferredoxin (oxidized form 4:2) -> Acetyl-CoA + CO2 + H+ + Ferredoxin (reduced form 4:2) | cytosol | - | WP_066782347.1 | -
Pyruvate,phosphate dikinase. | ATP + Phosphate + Pyruvate -> AMP + H+ + Phosphoenolpyruvate + Diphosphate | cytosol | 2.7.9.1 | WP_082909020.1 | -

Genes: WP_066791118.1, WP_066791120.1, WP_066791302.1, WP_066786266.1, WP_066790001.1, WP_066787259.1, WP_066782347.1, WP_082909020.1